Citrobacter koseri TUM20903
===========================

Carbohydrate-active enzymes of this genome, by CAZy family (locus or protein name [GenBank protein]).
Taxonomy ID: 545
Lineage: cellular organisms; Bacteria; Pseudomonadati; Pseudomonadota; Gammaproteobacteria; Enterobacterales; Enterobacteriaceae; Citrobacter
Glycoside Hydrolases (GH) in 58 proteins; GlycosylTransferases (GT) in 45 proteins; Polysaccharide Lyases (PL) in 2 proteins; Carbohydrate Esterases (CE) in 4 proteins; Carbohydrate-Binding Modules (CBM) in 10 proteins

GH1 (4): TUM20903_07700 [BDG88032.1]; TUM20903_11960 (CelA) [BDG88458.1]; TUM20903_09210 (AscB) [BDG88183.1]; TUM20903_12650 (CelA) [BDG88527.1]
GH2 (2): TUM20903_33280 (LacZ) [BDG90590.1]; TUM20903_05980 (EbgA) [BDG87860.1]
GH3 (2): TUM20903_14970 (BglX) [BDG88759.1]; TUM20903_24750 (NagZ) [BDG89737.1]
GH4 (2): TUM20903_00180 [BDG87280.1]; TUM20903_23880 [BDG89650.1]
GH8 (1): TUM20903_01580 [BDG87420.1]
GH13 (4): TUM20903_01140 (MalS) [BDG87376.1]; TUM20903_20600 [BDG89322.1]; TUM20903_38070 [BDG91069.1]; TUM20903_38020 (TreC) [BDG91064.1]
GH18+CBM5+CBM5 (1): TUM20903_26980 [BDG89960.1]
GH19 (2): TUM20903_27490 [BDG90011.1]; TUM20903_18020 [BDG89064.1]
GH19+CBM73 (1): TUM20903_26960 [BDG89958.1]
GH23 (6): TUM20903_11380 (MltF) [BDG88400.1]; TUM20903_18920 (EmtA) [BDG89154.1]; TUM20903_07140 (MltC) [BDG87976.1]; TUM20903_36780 (SlT) [BDG90940.1]; TUM20903_26970 [BDG89959.1]; TUM20903_46030 (fragment) [BDG91865.1]
GH23+CBM50+CBM50 (1): TUM20903_34660 (MltD) [BDG90728.1]
GH24 (3): TUM20903_11180 [BDG88380.1]; TUM20903_41310 [BDG91393.1]; TUM20903_28550 [BDG90117.1]
GH31 (2): TUM20903_28260 [BDG90088.1]; TUM20903_43300 [BDG91592.1]
GH32 (1): TUM20903_39410 [BDG91203.1]
GH37 (2): TUM20903_19020 (TreA) [BDG89164.1]; TUM20903_01710 (TreF) [BDG87433.1]
GH38 (2): TUM20903_38060 [BDG91068.1]; TUM20903_29650 [BDG90227.1]
GH43 (1): TUM20903_35640 [BDG90826.1]
GH63 (1): TUM20903_05940 [BDG87856.1]
GH65 (1): TUM20903_20670 (YcjT) [BDG89329.1]
GH73 (1): TUM20903_25000 [BDG89762.1]
GH77 (1): TUM20903_03020 (MalQ) [BDG87564.1]
GH88 (2): TUM20903_29900 [BDG90252.1]; TUM20903_06530 [BDG87915.1]
GH102 (1): TUM20903_08370 (MltA) [BDG88099.1]
GH103 (1): TUM20903_09360 [BDG88198.1]
GH105 (1): TUM20903_17250 [BDG88987.1]
GH154 (2): TUM20903_29920 [BDG90254.1]; TUM20903_06510 [BDG87913.1]
GH186 (2): TUM20903_25330 (MdoG) [BDG89795.1]; TUM20903_21290 (MdoD) [BDG89391.1]
GHnc (5): TUM20903_39860 [BDG91248.1]; TUM20903_01150 [BDG87377.1]; TUM20903_41230 [BDG91385.1]; TUM20903_39800 [BDG91242.1]; TUM20903_24850 (YceG) [BDG89747.1]
GT2 (10): TUM20903_15680 [BDG88830.1]; TUM20903_00760 [BDG87338.1]; TUM20903_02370 [BDG87499.1]; TUM20903_27200 (fragment) [BDG89982.1]; TUM20903_00680 [BDG87330.1]; TUM20903_33800 [BDG90642.1]; TUM20903_01560 (BcsA) [BDG87418.1]; TUM20903_25320 (MdoH) [BDG89794.1]; TUM20903_15490 (WcaA) [BDG88811.1]; TUM20903_15530 (WcaE) [BDG88815.1]
GT4 (3): TUM20903_15580 [BDG88820.1]; TUM20903_00610 [BDG87323.1]; TUM20903_15640 [BDG88826.1]
GT5 (1): TUM20903_02930 (GlgA) [BDG87555.1]
GT8 (4): TUM20903_00660 (RfaI) [BDG87328.1]; TUM20903_00650 (WaaT) [BDG87327.1]; TUM20903_00640 (fragment) [BDG87326.1]; TUM20903_00630 (fragment) [BDG87325.1]
GT9 (3): TUM20903_00700 [BDG87332.1]; TUM20903_00710 (WaaF) [BDG87333.1]; TUM20903_00670 (RfaQ) [BDG87329.1]
GT19 (1): TUM20903_34950 (LpxB) [BDG90757.1]
GT20 (1): TUM20903_17010 (OtsA) [BDG88963.1]
GT26 (1): TUM20903_43950 (WecG) [BDG91657.1]
GT28 (1): TUM20903_35840 (MurG) [BDG90846.1]
GT30 (1): TUM20903_00600 (KdtA) [BDG87322.1]
GT32 (1): TUM20903_27170 [BDG89979.1]
GT35 (2): TUM20903_02940 (GlgP) [BDG87556.1]; TUM20903_03010 (MalP) [BDG87563.1]
GT41 (1): TUM20903_16680 [BDG88930.1]
GT51 (4): TUM20903_35260 (MrcB) [BDG90788.1]; TUM20903_03200 (MrcA) [BDG87582.1]; TUM20903_11700 (PbpC) [BDG88432.1]; TUM20903_04890 (MtgA) [BDG87751.1]
GT56 (1): TUM20903_43970 (WecF) [BDG91659.1]
GT119 (2): TUM20903_35850 (FtsW) [BDG90847.1]; TUM20903_30500 [BDG90312.1]
GT120 (1): TUM20903_43960 (WzyE) [BDG91658.1]
GT121 (1): TUM20903_00690 (RfaL) [BDG87331.1]
GT125 (1): TUM20903_15690 [BDG88831.1]
GTnc (3): TUM20903_18170 [BDG89079.1]; TUM20903_15510 (WcaC) [BDG88813.1]; TUM20903_33810 (fragment) [BDG90643.1]
GTnc+GT25 (1): TUM20903_33830 [BDG90645.1]
PL17 (1): TUM20903_31540 (fragment) [BDG90416.1]
PL38 (1): TUM20903_31530 [BDG90415.1]
CE8 (1): TUM20903_29280 (YbhC) [BDG90190.1]
CE9 (2): TUM20903_30250 (NagA) [BDG90287.1]; TUM20903_05520 [BDG87814.1]
CE11 (1): TUM20903_35780 (LpxC) [BDG90840.1]
CBM34+GH13 (1): TUM20903_32790 (MalZ) [BDG90541.1]
CBM48+GH13 (2): TUM20903_02910 (GlgX) [BDG87553.1]; TUM20903_02900 (GlgB) [BDG87552.1]
CBM50 (4): TUM20903_17440 [BDG89006.1]; TUM20903_07840 (YgeR) [BDG88046.1]; TUM20903_09700 (YgaU) [BDG88232.1]; TUM20903_08920 (NlpD) [BDG88154.1]